Organism: Palleronia salina. Proteins placed by automatic annotation (unreviewed entries).

Sub-pathway: CDP-diacylglycerol from sn-glycerol 3-phosphate
Step 1 of 3: glycerol-3-phosphate 1-O-acyltransferase (EC 2.3.1.15). Genes: SAMN04488012_106105 (A0A1M6HR25)
  sn-glycerol 3-phosphate + an acyl-CoA = a 1-acyl-sn-glycero-3-phosphate + CoA [RHEA:15325]
Step 3 of 3: phosphatidate cytidylyltransferase (EC 2.7.7.41). Genes: SAMN04488012_101395 (A0A1M6B8B1)
  a 1,2-diacyl-sn-glycero-3-phosphate + CTP + H(+) = a CDP-1,2-diacyl-sn-glycerol + diphosphate [RHEA:16229]

Pathway: CDP-diacylglycerol biosynthesis (phospholipid metabolism) in Palleronia salina.
